Organism: Corymbia citriodora

Inferred computationally, by protein orthology, from the curated rice pathway; names of forms and residue numbers follow that pathway's proteins.

Steps (the source gives no order):

1. Expression of CINV1
Outputs: gene-BT93_F3219
Takes place in: cytosol

2. Expression of DGL1
Outputs: gene-BT93_G2257
Takes place in: nucleoplasm

3. Expression of GATB
Outputs: gene-BT93_A0840
Takes place in: mitochondrial matrix

4. Expression of GLU3
Outputs: gene-BT93_A0118
Takes place in: plasma membrane

5. Expression of GNA1
Outputs: gene-BT93_A0490
Takes place in: cytosol

6. Expression of MOGS
Outputs: gene-BT93_B2949
Takes place in: endoplasmic reticulum membrane

7. Expression of SPR1
Outputs: gene-BT93_H0085
Takes place in: mitochondrion

8. Expression of TOP1
Outputs: gene-BT93_L0298
Takes place in: nucleoplasm

9. Expression of ORC3
Outputs: gene-BT93_A2429
Takes place in: nucleoplasm

10. Proteosomal degradation of IAA13
Inputs: Homologues of OsIAA11
Takes place in: nucleoplasm
Where:
  Homologues of OsIAA11 = any of gene-BT93_H2908, gene-BT93_K0654, gene-BT93_H1806

11. Expression of LBD1-8
Outputs: gene-BT93_J0753
Takes place in: nucleoplasm

Members (13): gene-BT93_A0118, gene-BT93_A0490, gene-BT93_A0840, gene-BT93_A2429, gene-BT93_B2949, gene-BT93_F3219, gene-BT93_G2257, gene-BT93_H0085, gene-BT93_H1806, gene-BT93_H2908, gene-BT93_J0753, gene-BT93_K0654, gene-BT93_L0298

These steps make up the pathway: Primary root development
Plant Reactome R-CCI-9030654; GO: primary root development (GO:0080022)

Part of: Root structure development